MapMan bin: Protein modification > phosphorylation > TKL protein kinase superfamily > LRR-VIII protein kinase families > protein kinase (LRR-VIII-2)
Species: Durio zibethinus
Database: MapMan bin assignment (PLAZA 5.0)
Identifier: 18.4.1.8.2
Parent bin: Protein modification > phosphorylation > TKL protein kinase superfamily > LRR-VIII protein kinase families

Genes assigned to this bin (21):
- Duzib213G0188
- Duzib235G1227
- Duzib147G0789
- Duzib235G0553
- Duzib160G0729
- Duzib235G0508
- Duzib160G0570
- Duzib235G0871
- Duzib235G0795
- Duzib268G1389
- Duzib235G0732
- Duzib213G0432
- Duzib213G0822
- Duzib235G0078
- Duzib213G0607
- Duzib268G0777
- Duzib235G1038
- Duzib213G0491
- Duzib268G0799
- Duzib213G0860
- Duzib160G0903
